A KEGG organism pathway
Organism: Candidatus Thiothrix sulfatifontis (Prokaryotes > Bacteria > other Gammaproteobacteria > Thiothrix)
Derived from the reference map by orthology, which does not show that the pathway is active here.
Only part of this genome's gene assignments is listed here.

[Reaction sequence 1]
(1) Pyruvate + Thiamin diphosphate => 2-(alpha-Hydroxyethyl)thiamine diphosphate. Pyruvate + Thiamin diphosphate <=> 2-(alpha-Hydroxyethyl)thiamine diphosphate + CO2 (R00014, EC 1.2.4.1). Catalysed by pyruvate dehydrogenase E1 component: aceE (L3K52_14985).
(2) 2-(alpha-Hydroxyethyl)thiamine diphosphate + Enzyme N6-(lipoyl)lysine <=> [Dihydrolipoyllysine-residue acetyltransferase] S-acetyldihydrolipoyllysine + Thiamin diphosphate (R03270, EC 1.2.4.1). Catalysed by pyruvate dehydrogenase E1 component: aceE.
(3) [Dihydrolipoyllysine-residue acetyltransferase] S-acetyldihydrolipoyllysine <=> Acetyl-CoA + Enzyme N6-(dihydrolipoyl)lysine. Acetyl-CoA + Enzyme N6-(dihydrolipoyl)lysine <=> CoA + [Dihydrolipoyllysine-residue acetyltransferase] S-acetyldihydrolipoyllysine (R02569, EC 2.3.1.12). Catalysed by pyruvate dehydrogenase E2 component (dihydrolipoyllysine-residue acetyltransferase): aceF (L3K52_14980).
  Alternative to steps 1-3: Pyruvate => Acetyl-CoA. Pyruvate + CoA + NAD+ <=> Acetyl-CoA + CO2 + NADH + H+ (R00209, EC 1.2.1.104). Catalysed by pyruvate dehydrogenase E1 component: aceE; dihydrolipoyl dehydrogenase: lpdA (L3K52_10195), lpdA (L3K52_14975); pyruvate dehydrogenase E2 component (dihydrolipoyllysine-residue acetyltransferase): aceF. Alternatively: 2 Reduced ferredoxin + Acetyl-CoA + CO2 + 2 H+ <=> 2 Oxidized ferredoxin + Pyruvate + CoA (R01196, EC 1.2.7.1). Catalysed by pyruvate ferredoxin oxidoreductase alpha subunit: porA (L3K52_02800); pyruvate ferredoxin oxidoreductase beta subunit: L3K52_02805; pyruvate ferredoxin oxidoreductase gamma subunit: L3K52_02795.
(4) Enzyme N6-(dihydrolipoyl)lysine <=> Enzyme N6-(lipoyl)lysine. Enzyme N6-(dihydrolipoyl)lysine + NAD+ <=> Enzyme N6-(lipoyl)lysine + NADH + H+ (R07618, EC 1.8.1.4). Catalysed by dihydrolipoyl dehydrogenase: lpdA.

[Reaction sequence 2]
(1) Acetyl-CoA <=> Acetyl phosphate. Acetyl-CoA + Orthophosphate <=> CoA + Acetyl phosphate (R00230, EC 2.3.1.8). Catalysed by phosphate acetyltransferase: pta (L3K52_13280).
(2) Acetyl phosphate <=> Acetate. ATP + Acetate <=> ADP + Acetyl phosphate (R00315, EC 2.7.2.1). Catalysed by acetate kinase: L3K52_13275.

[Further reactions]
  Phosphoenolpyruvate => Oxaloacetate. Orthophosphate + Oxaloacetate <=> H2O + Phosphoenolpyruvate + CO2 (R00345, EC 4.1.1.31). Catalysed by phosphoenolpyruvate carboxylase: ppc (L3K52_06505).
  Pyruvate <=> Phosphoenolpyruvate. ATP + Pyruvate + H2O <=> AMP + Phosphoenolpyruvate + Orthophosphate (R00199, EC 2.7.9.2). Catalysed by pyruvate, water dikinase: ppsA (L3K52_17050).
  Acetate <=> Acetyl adenylate. ATP + Acetate <=> Diphosphate + Acetyl adenylate (R00316, EC 6.2.1.1). Catalysed by acetyl-CoA synthetase: acs (L3K52_01000).
  Acetyl adenylate <=> Acetyl-CoA. Acetyl adenylate + CoA <=> AMP + Acetyl-CoA (R00236, EC 6.2.1.1). Catalysed by acetyl-CoA synthetase: acs.
  Acetyl-CoA => (R)-2-Hydroxybutane-1,2,4-tricarboxylate. Acetyl-CoA + H2O + 2-Oxoglutarate <=> (R)-2-Hydroxybutane-1,2,4-tricarboxylate + CoA (R00271, EC 2.3.3.14). Catalysed by homocitrate synthase NifV: nifV (L3K52_08110).
  Acetyl-CoA => Malonyl-CoA. ATP + Acetyl-CoA + HCO3- <=> ADP + Orthophosphate + Malonyl-CoA (R00742, EC 6.4.1.2). Catalysed by acetyl-CoA carboxylase, biotin carboxylase subunit: accC (L3K52_11560); acetyl-CoA carboxylase carboxyl transferase subunit beta: accD (L3K52_08350); acetyl-CoA carboxylase biotin carboxyl carrier protein: accB (L3K52_11565).
  Acetyl-CoA => alpha-Isopropylmalate. alpha-Isopropylmalate + CoA <=> Acetyl-CoA + 3-Methyl-2-oxobutanoic acid + H2O (R01213, EC 2.3.3.13). Catalysed by 2-isopropylmalate synthase: leuA (L3K52_03990).
  Pyruvate <=> (R)-Lactate. (R)-Lactate + Quinone <=> Pyruvate + Hydroquinone (R11591, EC 1.1.5.12). Catalysed by D-lactate dehydrogenase (quinone): dld (L3K52_02440), dld (L3K52_02595).
  (R)-Lactate <=> Pyruvate. (R)-Lactate + NAD+ <=> Pyruvate + NADH + H+ (R00704, EC 1.1.1.28). Catalysed by D-lactate dehydrogenase (quinone): dld.
  Oxaloacetate <=> Phosphoenolpyruvate. ATP + Oxaloacetate <=> ADP + Phosphoenolpyruvate + CO2 (R00341, EC 4.1.1.49). Catalysed by phosphoenolpyruvate carboxykinase (ATP): pckA (L3K52_10325).
  (S)-Malate <=> Oxaloacetate. (S)-Malate + FAD <=> Oxaloacetate + FADH2 (R01257, EC 1.1.5.4). Catalysed by malate dehydrogenase (quinone): mqo (L3K52_16865).
  Ethanol <=> Acetaldehyde. Ethanol + NADP+ <=> Acetaldehyde + NADPH + H+ (R00746, EC 1.1.1.2). Catalysed by alcohol dehydrogenase (NADP+): L3K52_00880.
  (R)-S-Lactoylglutathione => (R)-Lactate. (R)-S-Lactoylglutathione + H2O <=> Glutathione + (R)-Lactate (R01736, EC 3.1.2.6). Catalysed by hydroxyacylglutathione hydrolase: gloB (L3K52_01185).
  (R)-S-Lactoylglutathione <=> Methylglyoxal. (R)-S-Lactoylglutathione <=> Glutathione + Methylglyoxal (R02530, EC 4.4.1.5). Catalysed by lactoylglutathione lyase: gloA (L3K52_06820).

This pathway is Pyruvate metabolism - Candidatus Thiothrix sulfatifontis.
KEGG pathway tsj00620
Class: Metabolism > Carbohydrate metabolism

[Modules complete in this genome]
  Phosphate acetyltransferase-acetate kinase pathway, acetyl-CoA => acetate (M00579)
  Pyruvate oxidation, pyruvate => acetyl-CoA (M00307)
